Pathway: Basal transcription factors - Poecilia mexicana (shortfin molly)
KEGG pathway pmei03022
Organism: Poecilia mexicana (shortfin molly) (Eukaryotes > Animals > Fishes > other Teleostei)
Genes are placed on KEGG's reference pathway by orthology. The organism may not use every step.
Class: Genetic Information Processing > Transcription

Genes
  cdk7 (106921281): cyclin-dependent kinase 7 [K02202; EC 2.7.11.22, 2.7.11.23]
  tbpl2 (106911295): TATA box-binding protein-like protein 2 isoform X1 [K03120]
  tbp (106924156): TATA-box-binding protein [K03120]
  106924765: TATA-box-binding protein-like isoform X1 [K03120]
  gtf2a1 (106928098): transcription initiation factor IIA subunit 1-like isoform X1 [K03122]
  gtf2a2 (106906854): transcription initiation factor IIA subunit 2 [K03123]
  gtf2b (106929217): transcription initiation factor IIB [K03124]
  taf1 (106922172): transcription initiation factor TFIID subunit 1-like isoform X1 [K03125; EC 2.3.1.48, 2.7.11.1]
  taf12 (106908624): transcription initiation factor TFIID subunit 12 [K03126]
  taf13 (106905123): transcription initiation factor TFIID subunit 13 [K03127]
  taf2 (106917414): transcription initiation factor TFIID subunit 2 [K03128]
  106907112: transcription initiation factor TFIID subunit 4-like [K03129]
  106909672: transcription initiation factor TFIID subunit 4-like [K03129]
  taf4 (106918585): transcription initiation factor TFIID subunit 4 [K03129]
  106923235: transcription initiation factor TFIID subunit 4-like isoform X1 [K03129]
  106927332: transcription initiation factor TFIID subunit 4-like [K03129]
  106929243: transcription initiation factor TFIID subunit 4-like [K03129]
  taf5 (106903544): transcription initiation factor TFIID subunit 5 [K03130]
  taf5l (106907838): TAF5-like RNA polymerase II p300/CBP-associated factor-associated factor 65 kDa subunit 5L [K03130]
  106909261: transcription initiation factor TFIID subunit 6-like [K03131]
  taf6 (106915728): transcription initiation factor TFIID subunit 6-like [K03131]
  taf6l (106918384): TAF6-like RNA polymerase II p300/CBP-associated factor-associated factor 65 kDa subunit 6L [K03131]
  taf7 (106916383): transcription initiation factor TFIID subunit 7 [K03132]
  taf10 (106915567): transcription initiation factor TFIID subunit 10 isoform X1 [K03134]
  taf11 (106914712): transcription initiation factor TFIID subunit 11 [K03135]
  gtf2e1 (106929662): general transcription factor IIE subunit 1 [K03136]
  gtf2e2 (106916249): transcription initiation factor IIE subunit beta [K03137]
  gtf2f1 (106923786): general transcription factor IIF subunit 1 [K03138]
  gtf2f2a (106914836): general transcription factor IIF subunit 2 isoform X1 [K03139; EC 5.6.2.-]
  106931292: general transcription factor IIF subunit 2-like [K03139; EC 5.6.2.-]
  gtf2h1 (106933105): general transcription factor IIH subunit 1 [K03141]
  gtf2h2 (106911701): general transcription factor IIH subunit 2-like [K03142]
  gtf2h3 (106924496): general transcription factor IIH subunit 3 [K03143]
  gtf2h4 (106908734): general transcription factor IIH subunit 4 [K03144]
  ccnh (106932980): cyclin-H [K06634]
  mnat1 (106933753): CDK-activating kinase assembly factor MAT1 isoform X1 [K10842]
  106914821: TFIIH basal transcription factor complex helicase XPB subunit-like [K10843; EC 5.6.2.4]
  ercc3 (106914831): TFIIH basal transcription factor complex helicase XPB subunit [K10843; EC 5.6.2.4]
  ercc2 (106933686): TFIIH basal transcription factor complex helicase XPD subunit [K10844; EC 5.6.2.3]
  gtf2h5 (106920049): general transcription factor IIH subunit 5 [K10845]
  taf9 (106918568): transcription initiation factor TFIID subunit 9-like [K14535]
  taf8 (106927673): transcription initiation factor TFIID subunit 8 [K14649]
  taf3 (106928952): transcription initiation factor TFIID subunit 3 isoform X1 [K14650]
